L-tryptophan biosynthesis in Rosistilla carotiformis

Class: Amino-acid biosynthesis. Proteins placed by automatic annotation (unreviewed entries).

Sub-pathway: L-tryptophan from chorismate
Step 1 of 5: anthranilate synthase (EC 4.1.3.27). Genes: trpE (Poly24_49830, A0A518K0E2)
  chorismate + L-glutamine = anthranilate + pyruvate + L-glutamate + H(+) [RHEA:21732]
Step 2 of 5: anthranilate phosphoribosyltransferase (EC 2.4.2.18). Genes: trpD (Poly24_02400, A0A518JLX9)
  N-(5-phospho-beta-D-ribosyl)anthranilate + diphosphate = 5-phospho-alpha-D-ribose 1-diphosphate + anthranilate [RHEA:11768]
Step 3 of 5: phosphoribosylanthranilate isomerase (EC 5.3.1.24). Genes: trpF (Poly24_21020, A0A518JS69)
  N-(5-phospho-beta-D-ribosyl)anthranilate = 1-(2-carboxyphenylamino)-1-deoxy-D-ribulose 5-phosphate [RHEA:21540]
Step 4 of 5: indole-3-glycerol-phosphate synthase (EC 4.1.1.48). Genes: trpC (Poly24_29100, A0A518JUI5)
  1-(2-carboxyphenylamino)-1-deoxy-D-ribulose 5-phosphate + H(+) = (1S,2R)-1-C-(indol-3-yl)glycerol 3-phosphate + CO2 + H2O [RHEA:23476]
Step 5 of 5: tryptophan synthase (EC 4.2.1.20). Genes: trpA (Poly24_15870, A0A518JQR8), trpB (Poly24_15880, A0A518JQS0)
  (1S,2R)-1-C-(indol-3-yl)glycerol 3-phosphate + L-serine = D-glyceraldehyde 3-phosphate + L-tryptophan + H2O [RHEA:10532]
